Pathway: beta-Alanine metabolism - Staphylococcus epidermidis RP62A (MRSE)
KEGG pathway ser00410
Organism: Staphylococcus epidermidis RP62A (MRSE) (Prokaryotes > Bacteria > Bacilli > Staphylococcus)
Projected from a reference pathway through KEGG orthologs, so not all of it need apply to this organism.
Class: Metabolism > Metabolism of other amino acids

Reactions:
* beta-Alanine <=> 3-Oxopropanoate. beta-Alanine + 2-Oxoglutarate <=> 3-Oxopropanoate + L-Glutamate (R00908, EC 2.6.1.19). Catalysed by 4-aminobutyrate aminotransferase: SERP2159.
* beta-Alanine => Pantothenate. ATP + (R)-Pantoate + beta-Alanine <=> AMP + Diphosphate + Pantothenate (R02473, EC 6.3.2.1). Catalysed by pantoate--beta-alanine ligase: panC (SERP2151).
* L-Aspartate => beta-Alanine. L-Aspartate <=> beta-Alanine + CO2 (R00489, EC 4.1.1.11). Catalysed by aspartate 1-decarboxylase: panD (SERP2150).
* 3-Aminopropanal => beta-Alanine. 3-Aminopropanal + NAD+ + H2O <=> beta-Alanine + NADH + H+ (R00904, EC 1.2.1.3). Catalysed by aldehyde dehydrogenase (NAD+): SERP1729, aldA-2 (SERP2084).
* 4-Aminobutyraldehyde => 4-Aminobutanoate. 4-Aminobutyraldehyde + NAD+ + H2O <=> 4-Aminobutanoate + NADH + H+ (R02549, EC 1.2.1.3). Catalysed by aldehyde dehydrogenase (NAD+): SERP1729, aldA-2.
